EYA1: predicted functional interactions
Reactome functional interaction network. Organism: Homo sapiens.

- EYA1 has a predicted functional interaction (classifier score) with SIX2 (0.96), SIX4 (0.94), SIX5 (0.94).